Organism: Vallicoccus soli. Proteins placed by automatic annotation (unreviewed entries).

Member: cytochrome-c oxidase (EC 7.1.1.9). Genes: ctaD (D5H78_06535, A0A3A3YYT8)
  4 Fe(II)-[cytochrome c] + O2 + 8 H(+)(in) = 4 Fe(III)-[cytochrome c] + 2 H2O + 4 H(+)(out) [RHEA:11436]

Pathway: oxidative phosphorylation (energy metabolism) in Vallicoccus soli.
